Organism: Homo sapiens
Evidence: text mining, prediction, high-throughput screens or automatic expansion of pathway diagrams; not curated as such by hand

Text-mined or predicted regulation:
Transcription factors without a cited paper, each regulates transcription of [this gene product]: CTCF, FOXA1, STAT1 [PAZAR, DoRothEA confidence D]; FOS [JASPAR, PAZAR, DoRothEA confidence C]

Target: BPIFC
Identifier: Q8NFQ6
Protein name: BPI fold-containing family C protein